UDP-alpha-D-glucuronate biosynthesis in Virgibacillus chiguensis

Class: Nucleotide-sugar biosynthesis. Proteins placed by automatic annotation (unreviewed entries).

Sub-pathway: UDP-alpha-D-glucuronate from UDP-alpha-D-glucose
Step 1 of 1: UDP-glucose 6-dehydrogenase (EC 1.1.1.22). Genes: SAMN05421807_104179 (A0A1M5QLG0)
  UDP-alpha-D-glucose + 2 NAD(+) + H2O = UDP-alpha-D-glucuronate + 2 NADH + 3 H(+) [RHEA:23596]
